L-isoleucine biosynthesis in candidate division MSBL1 archaeon SCGC-AAA261C02

Class: Amino-acid biosynthesis. Proteins placed by automatic annotation (unreviewed entries).

Sub-pathway: L-isoleucine from 2-oxobutanoate
Step 4 of 4: branched-chain-amino-acid transaminase (EC 2.6.1.42). Genes: ilvE (AKJ42_02850, A0A133UZJ2)
  L-isoleucine + 2-oxoglutarate = (S)-3-methyl-2-oxopentanoate + L-glutamate [RHEA:24801]
  L-leucine + 2-oxoglutarate = 4-methyl-2-oxopentanoate + L-glutamate [RHEA:18321]
  L-valine + 2-oxoglutarate = 3-methyl-2-oxobutanoate + L-glutamate [RHEA:24813]
